Siroheme biosynthesis in Biostraticola tofi

Class: Porphyrin-containing compound metabolism. Proteins placed by automatic annotation (unreviewed entries).

Sub-pathway: precorrin-2 from uroporphyrinogen III
Step 1 of 1: uroporphyrinogen-III C-methyltransferase (EC 2.1.1.107); sirohydrochlorin ferrochelatase (EC 4.99.1.4); precorrin-2 dehydrogenase (EC 1.3.1.76). Genes: cysG (EDC52_102569, A0A4R3Z2R5)
  uroporphyrinogen III + 2 S-adenosyl-L-methionine = precorrin-2 + 2 S-adenosyl-L-homocysteine + H(+) [RHEA:32459]
  siroheme + 2 H(+) = sirohydrochlorin + Fe(2+) [RHEA:24360]
  precorrin-2 + NAD(+) = sirohydrochlorin + NADH + 2 H(+) [RHEA:15613]
